A KEGG organism pathway
Organism: Perca fluviatilis (European perch) (Eukaryotes > Animals > Fishes > other Teleostei)
Derived from the reference map by orthology, which does not show that the pathway is active here.
Only part of this genome's gene assignments is listed here.

Reaction sequence 1 (genes listed for only part of it)
Step 1: C22970 => C22971. Reaction R13398.
Step 2: C22971 => C22963. C22971 + H2O <=> C22963 + Ethanolamine phosphate (R13399, EC 3.1.-.-). Catalysed by ethanolamine phosphate phosphodiesterase: mppe1 (120568734).
Step 3: C22963 => C22964. C22963 + H2O <=> C22964 + Unsaturated fatty acid (R13394, EC 3.1.1.-). Catalysed by post-GPI attachment to proteins factor 3: pgap3 (120551627).
Step 4: C22964 => C22965. Reaction R13396.

Further reactions
* 1-Phosphatidyl-D-myo-inositol => (GlcNAc)1 (Ino-P)1. UDP-N-acetyl-D-glucosamine + 1-Phosphatidyl-D-myo-inositol <=> UDP + G00143 (R05916, EC 2.4.1.198). Catalysed by phosphatidylinositol N-acetylglucosaminyltransferase subunit A: piga (120570495); phosphatidylinositol N-acetylglucosaminyltransferase subunit H: pigh (120546340); phosphatidylinositol N-acetylglucosaminyltransferase subunit C: pigc (120565032); phosphatidylinositol N-acetylglucosaminyltransferase subunit Q: pigq (120573802); phosphatidylinositol N-acetylglucosaminyltransferase subunit P: pigp (120551126).
* (GlcN)1 (Ino(acyl)-P)1 (Man)1 <=> (GlcN)1 (Ino(acyl)-P)1 (Man)2. G00146 + Dolichyl phosphate D-mannose <=> G13128 + Dolichyl phosphate (R12350, EC 2.4.1.-). Catalysed by GPI mannosyltransferase 2: pigv (120562059).
* (GlcN)1 (Ino(acyl)-P)1 (Man)2 <=> (GlcN)1 (Ino(acyl)-P)1 (Man)2 (EtN)1 (P)1. G13128 + Phosphatidylethanolamine <=> G00148 + 1,2-Diacyl-sn-glycerol (R12351, EC 2.7.-.-). Catalysed by GPI ethanolamine phosphate transferase 1: pign (120552107).
* (GlcN)1 (Ino(acyl)-P)1 (Man)2 (EtN)1 (P)1 => (GlcN)1 (Ino(acyl)-P)1 (Man)3 (EtN)1 (P)1. Dolichyl phosphate D-mannose + G00148 <=> Dolichyl phosphate + G00149 (R05922, EC 2.4.1.-). Catalysed by GPI mannosyltransferase 3: pigb (120555575).
* (GlcN)1 (Ino(acyl)-P)1 (Man)3 (EtN)1 (P)1 => (GlcN)1 (Ino(acyl)-P)1 (Man)3 (EtN)2 (P)2. Phosphatidylethanolamine + G00149 <=> 1,2-Diacyl-sn-glycerol + G13044 (R08107, EC 2.7.-.-). Catalysed by GPI ethanolamine phosphate transferase 2/3 subunit F: pigf (120551810).
* (GlcN)1 (Ino(acyl)-P)1 (Man)3 (EtN)2 (P)2 => (GlcN)1 (Ino(acyl)-P)1 (Man)3 (EtN)3 (P)3. Phosphatidylethanolamine + G13044 <=> 1,2-Diacyl-sn-glycerol + G13152 (R12702, EC 2.7.-.-). Catalysed by GPI ethanolamine phosphate transferase 2/3 subunit F: pigf; ethanolamine phosphate transferase 2 subunit G: pigg (120566781).
* (GlcN)1 (Ino(acyl)-P)1 (Man)4 (EtN)1 (P)1 + Phosphatidylethanolamine => (GlcN)1 (Ino(acyl)-P)1 (Man)4 (EtN)2 (P)2. Phosphatidylethanolamine + G00140 <=> 1,2-Diacyl-sn-glycerol + G00141 (R05923, EC 2.7.-.-). Catalysed by GPI ethanolamine phosphate transferase 2/3 subunit F: pigf.
* (GlcN)1 (Ino(acyl)-P)1 (Man)4 (EtN)2 (P)2 + Phosphatidylethanolamine => (GlcN)1 (Ino(acyl)-P)1 (Man)4 (EtN)3 (P)3. Phosphatidylethanolamine + G00141 <=> 1,2-Diacyl-sn-glycerol + G00151 (R05924, EC 2.7.-.-). Catalysed by GPI ethanolamine phosphate transferase 2/3 subunit F: pigf; ethanolamine phosphate transferase 2 subunit G: pigg.
* C22966 => C22967. C22966 + H2O <=> C22967 + Unsaturated fatty acid (R13395, EC 3.1.1.-). Catalysed by post-GPI attachment to proteins factor 3: pgap3.
* (GalNAc)1 (GlcN)1 (Man)3 (EtN)2 (P)2 (protein)1 (Ino-P)1 => (Gal)1 (GalNAc)1 (GlcN)1 (Man)3 (EtN)2 (P)2 (protein)1 (Ino-P)1. UDP-D-galactose + G13350 <=> UDP + G13351 (R13391, EC 2.4.1.62). Catalysed by ganglioside galactosyltransferase: b3galt4 (120559506).

Other genes on the map
* gpaa1 (120568848): GPI-anchor transamidase subunit GAA1 [K05289]
* pigk (120567929): GPI-anchor transamidase subunit K [K05290]
* pigs (120543737): GPI-anchor transamidase subunit S [K05291]
* pigt (120559783): GPI-anchor transamidase subunit T [K05292]

The pathway described above: Glycosylphosphatidylinositol (GPI)-anchor biosynthesis - Perca fluviatilis (European perch)
KEGG pathway pflt00563
Class: Metabolism > Glycan biosynthesis and metabolism

Modules complete in this genome
* GPI-anchor remodeling (M00983)
